NAD(+) biosynthesis in Hyphomonas chukchiensis

Class: Cofactor biosynthesis. Proteins placed by automatic annotation (unreviewed entries).

Sub-pathway: iminoaspartate from L-aspartate (oxidase route)
Step 1 of 1: L-aspartate oxidase (EC 1.4.3.16). Genes: HY30_00250 (A0A062UND8)
  L-aspartate + O2 = iminosuccinate + H2O2 [RHEA:25876]

Sub-pathway: quinolinate from iminoaspartate
Step 1 of 1: quinolinate synthase (EC 2.5.1.72). Genes: nadA (HY30_00240, A0A062UFS6)
  iminosuccinate + dihydroxyacetone phosphate = quinolinate + phosphate + 2 H2O + H(+) [RHEA:25888]

Sub-pathway: nicotinate D-ribonucleotide from quinolinate
Step 1 of 1: nicotinate-nucleotide diphosphorylase (carboxylating) (EC 2.4.2.19). Genes: HY30_00255 (A0A062URE2)
  nicotinate beta-D-ribonucleotide + CO2 + diphosphate = quinolinate + 5-phospho-alpha-D-ribose 1-diphosphate + 2 H(+) [RHEA:12733]

Sub-pathway: deamido-NAD(+) from nicotinate D-ribonucleotide
Step 1 of 1: nicotinate-nucleotide adenylyltransferase (EC 2.7.7.18). Genes: nadD (HY30_02585, A0A062UPP4)
  nicotinate beta-D-ribonucleotide + ATP + H(+) = deamido-NAD(+) + diphosphate [RHEA:22860]

Sub-pathway: NAD(+) from deamido-NAD(+) (L-Gln route)
Step 1 of 1: NAD(+) synthase (glutamine-hydrolyzing) (EC 6.3.5.1). Genes: nadE (HY30_11130, A0A062U5F2)
  deamido-NAD(+) + L-glutamine + ATP + H2O = L-glutamate + AMP + diphosphate + NAD(+) + H(+) [RHEA:24384]
